L-leucine biosynthesis in Rhizobium rhizogenes K84

Class: Amino-acid biosynthesis. Proteins placed by automatic annotation (unreviewed entries).

Sub-pathway: L-leucine from 3-methyl-2-oxobutanoate
Step 1 of 4: 2-isopropylmalate synthase (EC 2.3.3.13). Genes: leuA (Arad_3242, B9J7D4)
  3-methyl-2-oxobutanoate + acetyl-CoA + H2O = (2S)-2-isopropylmalate + CoA + H(+) [RHEA:21524]
Step 3 of 4: 3-isopropylmalate dehydrogenase (EC 1.1.1.85). Genes: leuB (Arad_4909, B9JET7)
  (2R,3S)-3-isopropylmalate + NAD(+) = 4-methyl-2-oxopentanoate + CO2 + NADH [RHEA:32271]
Step 4 of 4: branched-chain-amino-acid transaminase (EC 2.6.1.42). Genes: ilvE (Arad_9740, B9JLI4)
  L-leucine + 2-oxoglutarate = 4-methyl-2-oxopentanoate + L-glutamate [RHEA:18321]
  L-isoleucine + 2-oxoglutarate = (S)-3-methyl-2-oxopentanoate + L-glutamate [RHEA:24801]
  L-valine + 2-oxoglutarate = 3-methyl-2-oxobutanoate + L-glutamate [RHEA:24813]
